Organism: Haloarcula vallismortis ATCC 29715. Proteins placed by automatic annotation (unreviewed entries).

Sub-pathway: S-adenosyl-L-methionine from L-methionine
Step 1 of 1: methionine adenosyltransferase (EC 2.5.1.6). Genes: mat (C437_03266, M0JRI9)
  L-methionine + ATP + H2O = S-adenosyl-L-methionine + phosphate + diphosphate [RHEA:21080]

Pathway: S-adenosyl-L-methionine biosynthesis (amino-acid biosynthesis) in Haloarcula vallismortis ATCC 29715.
